Organism: Esox lucius. Proteins placed by automatic annotation (unreviewed entries).

Member: molybdopterin-synthase adenylyltransferase (EC 2.7.7.80); molybdopterin synthase sulfurtransferase (EC 2.8.1.11). Genes: MOCS3 (A0A3P8X9V3)
  [molybdopterin-synthase sulfur-carrier protein]-C-terminal Gly-Gly + ATP + H(+) = [molybdopterin-synthase sulfur-carrier protein]-C-terminal Gly-Gly-AMP + diphosphate [RHEA:43616]
  [molybdopterin-synthase sulfur-carrier protein]-C-terminal Gly-Gly-AMP + S-sulfanyl-L-cysteinyl-[cysteine desulfurase] + AH2 = [molybdopterin-synthase sulfur-carrier protein]-C-terminal-Gly-aminoethanethioate + L-cysteinyl-[cysteine desulfurase] + A + AMP + 2 H(+) [RHEA:48612]
Member: tRNA carboxymethyluridine synthase (EC 2.3.1.311). Genes: ELP3 (A0A3P8ZS16)
  uridine(34) in tRNA + acetyl-CoA + S-adenosyl-L-methionine + H2O = 5-(carboxymethyl)uridine(34) in tRNA + 5'-deoxyadenosine + L-methionine + CoA + 2 H(+) [RHEA:61020]
Other members. Genes: URM1 (C1BWZ5), ELP6 (A0A3P8Y0D7), ELP5 (A0A3P8YDL4), ELP2 (A0A3P8Z244), ELP1 (A0A3P8Z5C5), ELP4 (A0A3P8Z714), CTU2 (A0A3P9ADT2)

Pathway: 5-methoxycarbonylmethyl-2-thiouridine-tRNA biosynthesis (trna modification) in Esox lucius.
